Hydrogen sulfide biosynthesis in Nocardia farcinica IFM 10152

Class: Sulfur metabolism. Proteins placed by automatic annotation (unreviewed entries).

Sub-pathway: sulfite from sulfate
Step 1 of 3: sulfate adenylyltransferase (EC 2.7.7.4); adenylyl-sulfate kinase (EC 2.7.1.25). Genes: cysN (NFA_33920, Q5YUA2), cysN2 (NFA_24540, Q5YWZ0)
  sulfate + ATP + H(+) = adenosine 5'-phosphosulfate + diphosphate [RHEA:18133]
  adenosine 5'-phosphosulfate + ATP = 3'-phosphoadenylyl sulfate + ADP + H(+) [RHEA:24152]
